L-threonine biosynthesis in Pseudomonas indica

Class: Amino-acid biosynthesis. Proteins placed by automatic annotation (unreviewed entries).

Sub-pathway: L-threonine from L-aspartate
Step 1 of 5: aspartate kinase (EC 2.7.2.4). Genes: SAMN05216186_12260 (A0A1G9KIU8)
  L-aspartate + ATP = 4-phospho-L-aspartate + ADP [RHEA:23776]
Step 2 of 5: aspartate-semialdehyde dehydrogenase (EC 1.2.1.11). Genes: asd (SAMN05216186_10785, A0A1G9C170)
  L-aspartate 4-semialdehyde + phosphate + NADP(+) = 4-phospho-L-aspartate + NADPH + H(+) [RHEA:24284]
Step 3 of 5: homoserine dehydrogenase (EC 1.1.1.3). Genes: SAMN05216186_1026 (A0A1G8UVG5)
  L-homoserine + NAD(+) = L-aspartate 4-semialdehyde + NADH + H(+) [RHEA:15757]
Step 4 of 5: homoserine kinase (EC 2.7.1.39). Genes: thrB (SAMN05216186_11252, A0A1G9FZD2)
  L-homoserine + ATP = O-phospho-L-homoserine + ADP + H(+) [RHEA:13985]
Step 5 of 5: threonine synthase (EC 4.2.3.1). Genes: SAMN05216186_1027 (A0A1G8UVB5)
  O-phospho-L-homoserine + H2O = L-threonine + phosphate [RHEA:10840]
